Pathway: Teichoic acid biosynthesis - Catenulispora acidiphila
KEGG pathway cai00552
Organism: Catenulispora acidiphila (Prokaryotes > Bacteria > Actinomycetota > Catenulispora)
The steps and any description are KEGG's general ones. This genome's genes are matched to them by orthology.
Class: Metabolism > Glycan biosynthesis and metabolism

Teichoic acids (TAs) are a class of cell surface glycopolymers found in the cell wall of Gram-positive bacteria. They are anionic polymers consisting of glycerol phosphate (GroP) or ribitol phosphate (RboP) repeat units linked by phosphodiester bonds. There are two types of teichoic acids: wall teichoic acid (WTA), which is attached to peptidoglycan by a disaccharide linkage unit, and lipoteichoic acid (LTA), which is attached to the plasma membrane by the Glc-DAG anchor. The repat units of both WTA and LTA may further be modified by glycosyl residues and/or D-alanine esters, generating structural variations.

Reactions:
  di-trans,poly-cis-Undecaprenyl diphosphate => di-trans,poly-cis-Undecaprenyl phosphate. di-trans,poly-cis-Undecaprenyl diphosphate + H2O <=> di-trans,poly-cis-Undecaprenyl phosphate + Orthophosphate (R05627, EC 3.6.1.27). Catalysed by undecaprenyl-diphosphatase: Caci_7544.
  D-Alanine + (DAG)1 (Glc)2 (GlcNAc)1 (Gro)2 (*)1 (P)2 => (Ala)1 (DAG)1 (Glc)2 (GlcNAc)1 (Gro)2 (*)1 (P)2. ATP + D-Alanine + G13185 <=> AMP + Diphosphate + G13186 (R12812, EC 6.1.1.13). Catalysed by D-alanine--poly(phosphoribitol) ligase subunit 1: Caci_3434.
  D-Alanine + (DAG)1 (Gal)2 (Glc)1 (Gro)2 (*)1 (P)2 => (Ala)1 (DAG)1 (Gal)2 (Glc)1 (Gro)2 (*)1 (P)2. ATP + D-Alanine + G13192 <=> AMP + Diphosphate + G13193 (R12904, EC 6.1.1.13). Catalysed by D-alanine--poly(phosphoribitol) ligase subunit 1: Caci_3434.
  UDP-N-acetyl-D-glucosamine + di-trans,poly-cis-Undecaprenyl phosphate => N-Acetyl-alpha-D-glucosaminyl-diphospho-ditrans,octacis-undecaprenol. UDP-N-acetyl-D-glucosamine + di-trans,poly-cis-Undecaprenyl phosphate <=> N-Acetyl-alpha-D-glucosaminyl-diphospho-ditrans,octacis-undecaprenol + UMP (R12859, EC 2.7.8.33). Catalysed by UDP-GlcNAc:undecaprenyl-phosphate/decaprenyl-phosphate GlcNAc-1-phosphate transferase: Caci_1209.
  D-Alanine + alpha-Glycosylated WTA => (Ala)1 (Glc)1 (GlcNAc)1 (Gro)2 (ManNAc)1 (*)1 (P)2 (PP-Und)1. ATP + D-Alanine + alpha-Glycosylated WTA <=> AMP + Diphosphate + G13180 (R12863, EC 6.1.1.13). Catalysed by D-alanine--poly(phosphoribitol) ligase subunit 1: Caci_3434.
  D-Alanine + beta-Glycosylated WTA => (Ala)1 (Glc)1 (GlcNAc)1 (Gro)1 (ManNAc)1 (Rib-ol)2 (*)1 (P)3 (PP-Und)1. ATP + D-Alanine + beta-Glycosylated WTA <=> AMP + Diphosphate + G13171 (R12867, EC 6.1.1.13). Catalysed by D-alanine--poly(phosphoribitol) ligase subunit 1: Caci_3434.
  D-Alanine + alpha-O-GlcNAcylated WTA => (Ala)1 (GlcNAc)2 (Gro)2 (ManNAc)1 (Rib-ol)1 (*)1 (P)3 (PP-Und)1. ATP + D-Alanine + alpha-O-GlcNAcylated WTA <=> AMP + Diphosphate + G13175 (R12871, EC 6.1.1.13). Catalysed by D-alanine--poly(phosphoribitol) ligase subunit 1: Caci_3434.
  D-Alanine + beta-O-GlcNAcylated WTA => (Ala)1 (GlcNAc)2 (Gro)2 (ManNAc)1 (Rib-ol)1 (*)1 (P)3 (PP-Und)1. ATP + D-Alanine + beta-O-GlcNAcylated WTA <=> AMP + Diphosphate + G13177 (R12873, EC 6.1.1.13). Catalysed by D-alanine--poly(phosphoribitol) ligase subunit 1: Caci_3434.
  D-Alanine + (GlcNAc)2 (Gro)2 (ManNAc)1 (Rib-ol)1 (*)1 (P)3 (PP-Und)1 => (Ala)1 (GlcNAc)2 (Gro)2 (ManNAc)1 (Rib-ol)1 (*)1 (P)3 (PP-Und)1. ATP + D-Alanine + G13178 <=> AMP + Diphosphate + G13179 (R12875, EC 6.1.1.13). Catalysed by D-alanine--poly(phosphoribitol) ligase subunit 1: Caci_3434.
  UDP-D-glucose + 1,2-Diacyl-sn-glycerol => beta-Glc-DAG. UDP-D-glucose + 1,2-Diacyl-sn-glycerol <=> UDP + beta-Glc-DAG (R12898, EC 2.4.1.315). Catalysed by processive 1,2-diacylglycerol beta-glucosyltransferase: Caci_6670.
  UDP-D-glucose + beta-Glc-DAG => Glc2-DAG. UDP-D-glucose + beta-Glc-DAG <=> UDP + Glc2-DAG (R12899, EC 2.4.1.315). Catalysed by processive 1,2-diacylglycerol beta-glucosyltransferase: Caci_6670.
